Organism: Solanum lycopersicum
Source: MapMan bin assignment (PLAZA 5.0)

Genes assigned to this bin (1):
- LOC101251280 (ATPase family AAA domain-containing protein)

MapMan bin: Chromatin organisation > DNA methylation > RNA-independent DNA methylation > BRAT1-BRP1 anti-silencing regulator complex > component BRAT1
Identifier: 12.5.2.6.1
Parent bin: Chromatin organisation > DNA methylation > RNA-independent DNA methylation > BRAT1-BRP1 anti-silencing regulator complex
